Organism: Eikenella corrodens KCOM 3110, genome GCF_003990355.1 (Betaproteobacteria); 5 of 7 orthologous groups of one pathway present.

- NrdD, Anaerobic ribonucleoside-triphosphate reductase (COG1328; EC 1.1.98.6): ELB75_RS11310 (WP_126983982.1, 600 aa)
  a ribonucleoside 5'-triphosphate + formate + H(+) = a 2'-deoxyribonucleoside 5'-triphosphate + CO2 + H2O
- Dcd, dCTP deaminase (COG0717; EC 3.5.4.13): ELB75_RS11640 (WP_126984035.1, 188 aa)
  dCTP + H2O + H(+) = dUTP + NH4(+)
- Dut, dUTP pyrophosphatase (dUTPase) (COG0756; EC 3.6.1.23): ELB75_RS06140 (WP_126983168.1, 150 aa)
  dUTP + H2O = dUMP + diphosphate + H(+)
- ThyA, Thymidylate synthase (COG0207; EC 2.1.1.45): ELB75_RS12010 (WP_126984093.1, 264 aa)
  dUMP + (6R)-5,10-methylene-5,6,7,8-tetrahydrofolate = 7,8-dihydrofolate + dTMP
- Tmk, Thymidylate kinase (COG0125; EC 2.7.4.9): ELB75_RS05190 (WP_126983009.1, 205 aa)
  dTMP + ATP = dTDP + ADP
Not found in this genome: Dut2 (COG4508), ThyX (COG1351)

Pathway or system: Thymidylate biosynthesis.
